Coenzyme A biosynthesis in Neisseria zalophi

Class: Cofactor biosynthesis. Proteins placed by automatic annotation (unreviewed entries).

Sub-pathway: CoA from (R)-pantothenate
Step 1 of 5: pantothenate kinase (EC 2.7.1.33); biotin--[biotin carboxyl-carrier protein] ligase (EC 6.3.4.15). Genes: coaX (D0T92_02105, A0A5J6PS42)
  (R)-pantothenate + ATP = (R)-4'-phosphopantothenate + ADP + H(+) [RHEA:16373]
  biotin + L-lysyl-[protein] + ATP = N(6)-biotinyl-L-lysyl-[protein] + AMP + diphosphate + H(+) [RHEA:11756]
Step 3 of 5: phosphopantothenoylcysteine decarboxylase (EC 4.1.1.36); phosphopantothenate--cysteine ligase (CTP) (EC 6.3.2.5). Genes: coaBC (D0T92_07615, A0A5J6Q015)
  N-[(R)-4-phosphopantothenoyl]-L-cysteine + H(+) = (R)-4'-phosphopantetheine + CO2 [RHEA:16793]
  (R)-4'-phosphopantothenate + L-cysteine + CTP = N-[(R)-4-phosphopantothenoyl]-L-cysteine + CMP + diphosphate + H(+) [RHEA:19397]
Step 4 of 5: pantetheine-phosphate adenylyltransferase (EC 2.7.7.3). Genes: coaD (D0T92_02495, A0A5J6PSN1)
  (R)-4'-phosphopantetheine + ATP + H(+) = 3'-dephospho-CoA + diphosphate [RHEA:19801]
Step 5 of 5: dephospho-CoA kinase (EC 2.7.1.24). Genes: coaE (D0T92_02780, A0A5J6PT70)
  3'-dephospho-CoA + ATP = ADP + CoA + H(+) [RHEA:18245]
